Organism: Centropus unirufus. Proteins placed by automatic annotation (unreviewed entries).

Member: carnitine O-palmitoyltransferase (EC 2.3.1.21). Genes: Cpt1a (CENUNI_R08924, A0A7K4ZGX4)
  (R)-carnitine + hexadecanoyl-CoA = O-hexadecanoyl-(R)-carnitine + CoA [RHEA:12661]
Member: carnitine O-palmitoyltransferase (EC 2.3.1.21); carnitine O-octanoyltransferase (EC 2.3.1.137). Genes: Cpt2 (CENUNI_R06317, A0A7K4ZHE4)
  (R)-carnitine + hexadecanoyl-CoA = O-hexadecanoyl-(R)-carnitine + CoA [RHEA:12661]
  octanoyl-CoA + (R)-carnitine = O-octanoyl-(R)-carnitine + CoA [RHEA:17177]
  4,8-dimethylnonanoyl-CoA + (R)-carnitine = O-4,8-dimethylnonanoyl-(R)-carnitine + CoA [RHEA:44860]
  (9Z)-tetradecenoyl-CoA + (R)-carnitine = O-(9Z)-tetradecenoyl-(R)-carnitine + CoA [RHEA:44848]
  dodecanoyl-CoA + (R)-carnitine = O-dodecanoyl-R-carnitine + CoA [RHEA:40279]
  eicosanoyl-CoA + (R)-carnitine = O-eicosanoyl-(R)-carnitine + CoA [RHEA:44844]
  tetradecanoyl-CoA + (R)-carnitine = O-tetradecanoyl-(R)-carnitine + CoA [RHEA:44832]
  decanoyl-CoA + (R)-carnitine = O-decanoyl-(R)-carnitine + CoA [RHEA:44828]
  (R)-carnitine + octadecanoyl-CoA = O-octadecanoyl-(R)-carnitine + CoA [RHEA:44840]
  (5Z)-tetradecenoyl-CoA + (R)-carnitine = O-(5Z)-tetradecenoyl-(R)-carnitine + CoA [RHEA:44852]
  (R)-carnitine + (9Z)-octadecenoyl-CoA = O-(9Z)-octadecenoyl-(R)-carnitine + CoA [RHEA:44856]
Member: enoyl-CoA hydratase (EC 4.2.1.17); long-chain-3-hydroxyacyl-CoA dehydrogenase (EC 1.1.1.211). Genes: Hadha (CENUNI_R11488, A0A7K5A7C2)
  a (3S)-3-hydroxyacyl-CoA = a (2E)-enoyl-CoA + H2O [RHEA:16105]
  a 4-saturated-(3S)-3-hydroxyacyl-CoA = a (3E)-enoyl-CoA + H2O [RHEA:20724]
  (3S)-hydroxyhexadecanoyl-CoA + NAD(+) = 3-oxohexadecanoyl-CoA + NADH + H(+) [RHEA:31159]
  (3S)-hydroxydecanoyl-CoA + NAD(+) = 3-oxodecanoyl-CoA + NADH + H(+) [RHEA:31187]
  (3S)-hydroxyhexadecanoyl-CoA = (2E)-hexadecenoyl-CoA + H2O [RHEA:31163]
  (3S)-hydroxyoctanoyl-CoA + NAD(+) = 3-oxooctanoyl-CoA + NADH + H(+) [RHEA:31195]
  (3S)-3-hydroxydodecanoyl-CoA = (2E)-dodecenoyl-CoA + H2O [RHEA:31075]
  (3S)-hydroxyoctanoyl-CoA = (2E)-octenoyl-CoA + H2O [RHEA:31199]
  (3S)-hydroxytetradecanoyl-CoA + NAD(+) = 3-oxotetradecanoyl-CoA + NADH + H(+) [RHEA:31167]
  (3S)-3-hydroxydodecanoyl-CoA + NAD(+) = 3-oxododecanoyl-CoA + NADH + H(+) [RHEA:31179]
  1'-[1,2-di-(9Z,12Z-octadecadienoyl)-sn-glycero-3-phospho]-3'-[1-(9Z,12Z-octadecadienoyl)-sn-glycero-3-phospho]-glycerol + hexadecanoyl-CoA = 1'-[1,2-di-(9Z,12Z-octadecadienoyl)-sn-glycero-3-phospho]-3'-[1-(9Z,12Z-octadecadienoyl)-2-hexadecanoyl-sn-glycero-3-phospho]-glycerol + CoA [RHEA:43680]
  1'-[1,2-di-(9Z,12Z-octadecadienoyl)-sn-glycero-3-phospho]-3'-[1-(9Z,12Z-octadecadienoyl)-sn-glycero-3-phospho]-glycerol + (9Z)-octadecenoyl-CoA = 1'-[1,2-di-(9Z,12Z-octadecadienoyl)-sn-glycero-3-phospho]-3'-[1-(9Z,12Z-octadecadienoyl)-2-(9Z-octadecenoyl)-sn-glycero-3-phospho]-glycerol + CoA [RHEA:43676]
  1'-[1,2-di-(9Z,12Z-octadecadienoyl)-sn-glycero-3-phospho]-3'-[1-(9Z,12Z-octadecadienoyl)-sn-glycero-3-phospho]-glycerol + (9Z,12Z)-octadecadienoyl-CoA = 1',3'-bis-[1,2-di-(9Z,12Z-octadecadienoyl)-sn-glycero-3-phospho]-glycerol + CoA [RHEA:43672]
  a long-chain (3S)-3-hydroxy fatty acyl-CoA + NAD(+) = a long-chain 3-oxo-fatty acyl-CoA + NADH + H(+) [RHEA:52656]
Member: carnitine O-octanoyltransferase (EC 2.3.1.137). Genes: Crot (CENUNI_R03177, A0A7K4ZAX9)
  octanoyl-CoA + (R)-carnitine = O-octanoyl-(R)-carnitine + CoA [RHEA:17177]
  4,8-dimethylnonanoyl-CoA + (R)-carnitine = O-4,8-dimethylnonanoyl-(R)-carnitine + CoA [RHEA:44860]
Other members. Genes: Hsd17b4 (CENUNI_R12562, A0A7K4ZUH1)

Pathway: fatty acid beta-oxidation (lipid metabolism) in Centropus unirufus.
